Drug metabolism - other enzymes - Ictalurus punctatus (channel catfish)
KEGG pathway ipu00983
Organism: Ictalurus punctatus (channel catfish) (Eukaryotes > Animals > Fishes > Siluriformes)
Derived from the reference map by orthology, which does not show that the pathway is active here.
Class: Metabolism > Xenobiotics biodegradation and metabolism

Reactions
Capecitabine (JAN/USP/INN) => 5'-Deoxy-5-fluorocytidine. Capecitabine + H2O <=> 5'-Deoxy-5-fluorocytidine + 1-Pentanol + CO2 (R08220, EC 3.1.1.1). Catalysed by carboxylesterase 2: ces2b (108275184).
5'-Deoxy-5-fluorocytidine => Doxifluridine (JP19/INN). 5'-Deoxy-5-fluorocytidine + H2O <=> 5'-Deoxy-5-fluorouridine + Ammonia (R08221, EC 3.5.4.5). Catalysed by cytidine deaminase: cdab (108255155), zgc:103586 (108267558), cdaa (108275845).
Doxifluridine (JP19/INN) => Fluorouracil (JP19/USP/INN). 5'-Deoxy-5-fluorouridine + Orthophosphate <=> 5-FU + 5-Deoxyribose-1-phosphate (R08222, EC 2.4.2.4). Catalysed by thymidine phosphorylase: tymp (108279442).
Fluorouracil (JP19/USP/INN) => 5,6-Dihydro-5-fluorouracil. 5-FU + NADPH + H+ <=> 5,6-Dihydro-5-fluorouracil + NADP+ (R08226, EC 1.3.1.2). Catalysed by dihydropyrimidine dehydrogenase (NADP+): dpyda.1 (108268608).
5,6-Dihydro-5-fluorouracil => alpha-Fluoro-beta-ureidopropionic acid. 5,6-Dihydro-5-fluorouracil + H2O <=> alpha-Fluoro-beta-ureidopropionic acid (R08227, EC 3.5.2.2). Catalysed by dihydropyrimidinase: dpys (108256537).
alpha-Fluoro-beta-ureidopropionic acid => alpha-Fluoro-beta-alanine. alpha-Fluoro-beta-ureidopropionic acid + H2O <=> alpha-Fluoro-beta-alanine + CO2 + Ammonia (R08228, EC 3.5.1.6). Catalysed by beta-ureidopropionase: upb1 (100528125).
Fluorouracil (JP19/USP/INN) <=> 5-Fluorouridine. 5-FU + alpha-D-Ribose 1-phosphate <=> 5-Fluorouridine + Orthophosphate (R08229, EC 2.4.2.3). Catalysed by uridine phosphorylase: 100528868, 108261810, 108262504, upp2 (108266824).
5-Fluorouridine => 5-Fluorouridine monophosphate. 5-Fluorouridine + ATP <=> 5-Fluorouridine monophosphate + ADP (R08232, EC 2.7.1.48). Catalysed by uridine kinase: uck2a (108265664), uckl1b (108276050), uck1 (108279177), si:ch211-243j20.2 (108279217).
5-Fluorouridine monophosphate => 5-Fluorouridine diphosphate. ATP + 5-Fluorouridine monophosphate <=> ADP + 5-Fluorouridine diphosphate (R11891, EC 2.7.4.14). Catalysed by UMP-CMP kinase: cmpk1 (108267647), 108268039.
5-Fluorouridine diphosphate => 5-Fluorodeoxyuridine diphosphate. 5-Fluorodeoxyuridine diphosphate + Thioredoxin disulfide + H2O <=> 5-Fluorouridine diphosphate + Thioredoxin (R11893, EC 1.17.4.1). Catalysed by ribonucleoside-diphosphate reductase subunit M1: rrm1 (108279224); ribonucleoside-diphosphate reductase subunit M2: 100304963, rrm2b (108256937).
5-Fluorodeoxyuridine diphosphate => 5-Fluorodeoxyuridine triphosphate. ATP + 5-Fluorodeoxyuridine diphosphate <=> ADP + 5-Fluorodeoxyuridine triphosphate (R11895, EC 2.7.4.6). Catalysed by nucleoside-diphosphate kinase: nm23 (100304503), nme7 (100528088), nme3 (100528368), nme6 (108257533), nme4 (108276282).
5-Fluorodeoxyuridine triphosphate => 5-Fluorodeoxyuridine monophosphate. 5-Fluorodeoxyuridine triphosphate + H2O <=> 5-Fluorodeoxyuridine monophosphate + Diphosphate (R11896, EC 3.6.1.23). Catalysed by dUTP diphosphatase: dut (108264288).
5-Fluorodeoxyuridine monophosphate => 5-Fluorodeoxyuridine diphosphate. ATP + 5-Fluorodeoxyuridine monophosphate <=> ADP + 5-Fluorodeoxyuridine diphosphate (R11892, EC 2.7.4.14). Catalysed by UMP-CMP kinase: cmpk1, 108268039.
5-Fluorouridine diphosphate => 5-Fluorouridine triphosphate. ATP + 5-Fluorouridine diphosphate <=> ADP + 5-Fluorouridine triphosphate (R11894, EC 2.7.4.6). Catalysed by nucleoside-diphosphate kinase: nm23, nme7, nme3, nme6, nme4.
Fluorouracil (JP19/USP/INN) <=> Floxuridine (USP/INN). 5-FU + 2-Deoxy-D-ribose 1-phosphate <=> 5-Fluorodeoxyuridine + Orthophosphate (R08230, EC 2.4.2.4). Catalysed by thymidine phosphorylase: tymp.
Floxuridine (USP/INN) => 5-Fluorodeoxyuridine monophosphate. 5-Fluorodeoxyuridine + ATP <=> 5-Fluorodeoxyuridine monophosphate + ADP (R08233, EC 2.7.1.21). Catalysed by thymidine kinase: tk1 (100528309), tk2 (108259222).
Fluorouracil (JP19/USP/INN) => 5-Fluorouridine monophosphate. 5-FU + 5-Phospho-alpha-D-ribose 1-diphosphate <=> 5-Fluorouridine monophosphate + Diphosphate (R08231, EC 2.4.2.10). Catalysed by uridine monophosphate synthetase: umps (108266445).
Mercaptopurine (INN) => 6-Thiourate. 6-Mercaptopurine + 2 H2O + 2 Oxygen <=> 6-Thiourate + 2 Hydrogen peroxide (R08235, EC 1.17.3.2). Catalysed by xanthine dehydrogenase/oxidase: xdh (108269840).
Mercaptopurine (INN) => 6-Methylmercaptopurine. 6-Mercaptopurine + S-Adenosyl-L-methionine <=> 6-Methylmercaptopurine + S-Adenosyl-L-homocysteine (R08236, EC 2.1.1.67). Catalysed by thiopurine S-methyltransferase: tpmt.1 (108257434).
6-Methylmercaptopurine => 6-Methylthiopurine 5'-monophosphate ribonucleotide. 6-Methylmercaptopurine + 5-Phospho-alpha-D-ribose 1-diphosphate <=> 6-Methylthiopurine 5'-monophosphate ribonucleotide + Diphosphate (R08238, EC 2.4.2.8). Catalysed by hypoxanthine phosphoribosyltransferase: hprt1 (100528167), 108268988, hprt1l (108274759).
Mercaptopurine (INN) => 6-Thioinosine-5'-monophosphate. 6-Mercaptopurine + 5-Phospho-alpha-D-ribose 1-diphosphate <=> 6-Thioinosine-5'-monophosphate + Diphosphate (R08237, EC 2.4.2.8). Catalysed by hypoxanthine phosphoribosyltransferase: hprt1, 108268988, hprt1l.
6-Thioinosine-5'-monophosphate => 6-Methylthiopurine 5'-monophosphate ribonucleotide. 6-Thioinosine-5'-monophosphate + S-Adenosyl-L-methionine <=> 6-Methylthiopurine 5'-monophosphate ribonucleotide + S-Adenosyl-L-homocysteine (R08239, EC 2.1.1.67). Catalysed by thiopurine S-methyltransferase: tpmt.1.
6-Thioinosine-5'-monophosphate => 6-Thioxanthine 5'-monophosphate. 6-Thioinosine-5'-monophosphate + NAD+ + H2O <=> 6-Thioxanthine 5'-monophosphate + NADH + H+ (R08240, EC 1.1.1.205). Catalysed by IMP dehydrogenase: impdh1a (108264359), impdh2 (108265904).
6-Thioxanthine 5'-monophosphate => 6-Thioguanosine monophosphate. 6-Thioxanthine 5'-monophosphate + ATP + L-Glutamine + H2O <=> 6-Thioguanosine monophosphate + AMP + Diphosphate + L-Glutamate (R08244, EC 6.3.5.2). Catalysed by GMP synthase (glutamine-hydrolysing): gmps (124628121).
6-Thioguanosine monophosphate => 6-Methylthioguanosine monophosphate. 6-Thioguanosine monophosphate + S-Adenosyl-L-methionine <=> 6-Methylthioguanosine monophosphate + S-Adenosyl-L-homocysteine (R08246, EC 2.1.1.67). Catalysed by thiopurine S-methyltransferase: tpmt.1.
6-Mercaptopurine ribonucleoside triphosphate => 6-Thioinosine-5'-monophosphate. 6-Mercaptopurine ribonucleoside triphosphate + H2O <=> 6-Thioinosine-5'-monophosphate + Diphosphate (R08243, EC 3.6.1.66). Catalysed by XTP/dITP diphosphohydrolase: itpa (100528635).
Tioguanine (INN) => 6-Thioguanosine monophosphate. Thioguanine + 5-Phospho-alpha-D-ribose 1-diphosphate <=> 6-Thioguanosine monophosphate + Diphosphate (R08245, EC 2.4.2.8). Catalysed by hypoxanthine phosphoribosyltransferase: hprt1, 108268988, hprt1l.
Isoniazid (JP19/USP/INN) => N-Acetylisoniazid. Acetyl-CoA + Isoniazid <=> CoA + N-Acetylisoniazid (R08248, EC 2.3.1.5). Catalysed by arylamine N-acetyltransferase: ary1 (100528628), 108259233, 108259370, 108259371.
Acetylhydrazine => N,N'-Diacetylhydrazine. Acetyl-CoA + Acetylhydrazine <=> CoA + N,N'-Diacetylhydrazine (R08250, EC 2.3.1.5). Catalysed by arylamine N-acetyltransferase: ary1, 108259233, 108259370, 108259371.
Hydrazine => Acetylhydrazine. Acetyl-CoA + Hydrazine <=> CoA + Acetylhydrazine (R11902, EC 2.3.1.5). Catalysed by arylamine N-acetyltransferase: ary1, 108259233, 108259370, 108259371.
Hepatotoxins => R-S-Glutathione. Hepatotoxins + Glutathione <=> R-S-Glutathione (R11905, EC 2.5.1.18). Catalysed by glutathione S-transferase: gsta.1 (100528338), gstt1b (100528347), mgst3a (100528993), gstt2 (108255823), mgst3b (108263214), gsto1 (108263647), 108265745, gstr (108274859), 108279760; glutathione S-transferase P: 108275325.
Irinotecan (INN) => SN-38. Irinotecan + H2O <=> SN-38 + 1,4'-Bipiperidine-1'-carboxylic acid (R08255, EC 3.1.1.1). Catalysed by carboxylesterase 2: ces2b.
SN-38 => SN38 glucuronide. SN-38 + UDP-glucuronate <=> SN38 glucuronide + UDP (R08259, EC 2.4.1.17). Catalysed by glucuronosyltransferase: ugt (100304991), 108255642, 108259048, 108259049, 108259503, 108259975, 108259976, 108259977, 108259978, 108259979, 108259980, ugt5f1 (108264675), 108265511, ugt5g1 (108268336), 108275224, 128629361.
SN38 glucuronide => SN-38. SN38 glucuronide + H2O <=> SN-38 + D-Glucuronate (R08260, EC 3.2.1.31). Catalysed by beta-glucuronidase: gusb (108259875).
NPC => SN-38. NPC + H2O <=> SN-38 + 4-Amino-1-piperidinecarboxylic acid (R08258, EC 3.1.1.1). Catalysed by carboxylesterase 2: ces2b.

Compounds on the reference map, across all species
NAD+; NADP+; R-S-Glutathione; 6-Mercaptopurine; 5-Fluorodeoxyuridine monophosphate; 6-Thioinosine-5'-monophosphate; Hydrazine; Fluoroacetate; Azathioprine; Isoniazid; Isonicotinic acid; Acetylhydrazine; N-Acetylisoniazid; Thioguanine; 5-FU; SN-38; SN38 glucuronide; 5-Fluorodeoxyuridine; Capecitabine; Tegafur; 5'-Deoxy-5-fluorouridine; Carmofur; APC; NPC; 6-Thiourate; 6-Methylmercaptopurine; 6-Methylthiopurine 5'-monophosphate ribonucleotide; 6-Mercaptopurine ribonucleoside 5'-diphosphate; 6-Mercaptopurine ribonucleoside triphosphate; 6-Thioxanthine 5'-monophosphate; 6-Thioguanosine monophosphate; 6-Methylthioguanosine monophosphate; 1-Methyl-4-nitroimidazole; N,N'-Diacetylhydrazine; Isonicotinylglycine; Isoniazid pyruvate; Isoniazid alpha-ketoglutaric acid; 5,6-Dihydro-5-fluorouracil; alpha-Fluoro-beta-ureidopropionic acid; alpha-Fluoro-beta-alanine; 5-Fluorouridine; 5-Fluorouridine monophosphate; 5'-Deoxy-5-fluorocytidine; Irinotecan; 5-Fluorouridine diphosphate; 5-Fluorouridine triphosphate; 5-Fluorodeoxyuridine diphosphate; 5-Fluorodeoxyuridine triphosphate; Isonicotinoyl radical; Hepatotoxins; Isonicotinoyl-NAD adduct; Isonicotinoyl-NADP adduct
